Organism: Chlamydomonas reinhardtii
Source: MapMan bin assignment (PLAZA 5.0)

Genes assigned to this bin (1):
- CHLRE_10g437500v5 (uncharacterized protein)

MapMan bin: Protein translocation > mitochondrion > outer mitochondrion membrane TOM translocation system > component Tom7
Identifier: 23.2.1.3
Parent bin: Protein translocation > mitochondrion > outer mitochondrion membrane TOM translocation system
